molybdenum cofactor biosynthesis

Organism: Spirodela polyrhiza
Source: SpirodelaCyc enzyme list, placed on PMN pathways by enzyme name (computationally predicted pathway/genome database)

Identifier: PWY-8171
Synonyms: moco biosynthesis; molybdopterin biosynthesis
Pathway class: Molybdenum-Containing Cofactor Biosynthesis
Linked pathways: MoO2(OH)-molybdopterin cofactor -> bis(guanylyl molybdenum cofactor) biosynthesis -> guanylyl molybdenum cofactor biosynthesis -> cytidylyl molybdenum cofactor biosynthesis; molybdopterin -> molybdenum cofactor biosynthesis; MoO2-molybdopterin cofactor -> bis(guanylyl molybdenum cofactor) biosynthesis -> guanylyl molybdenum cofactor biosynthesis -> cytidylyl molybdenum cofactor biosynthesis; MoO2-molybdopterin cofactor -> bis(guanylyl molybdenum cofactor) biosynthesis -> cytidylyl molybdenum cofactor biosynthesis -> guanylyl molybdenum cofactor biosynthesis
Evidence in the reference record: experimental

Reactions in order:
1. ATP [in] + molybdate [out] + H2O [in] => ADP [in] + phosphate [in] + molybdate [in] + H+ [in] (EC 7.3.2.5; ABC-19-RXN; location: inner membrane (sensu Gram-negative Bacteria))
   enzyme: transport of molybdate, encoded by SPIPO23G0028300, SPIPO25G0001500
2. H+ + molybdopterin + ATP => adenylyl-molybdopterin + diphosphate (EC 2.7.7.75; RXN-8344)
   enzyme: molybdopterin adenylyltransferase, encoded by SPIPO4G0042900
3. adenylyl-molybdopterin + molybdate + H+ => MoO2-molybdopterin cofactor + AMP + H2O (EC 2.10.1.1; RXN-8348)
   enzyme: molybdopterin molybdotransferase, encoded by SPIPO4G0042900
   follows step 1

Genes (3): SPIPO23G0028300, SPIPO25G0001500, SPIPO4G0042900
